Galactose metabolism in Knoellia aerolata DSM 18566

Class: Carbohydrate metabolism. Proteins placed by automatic annotation (unreviewed entries).

Member: UDP-glucose 4-epimerase (EC 5.1.3.2). Genes: N801_17200 (A0A0A0JZ03)
  UDP-alpha-D-glucose = UDP-alpha-D-galactose [RHEA:22168]
